Gut microbiome atlas model msp_0226: Phenylalanine, tyrosine and tryptophan biosynthesis
Organism: Desulfovibrionaceae bacterium CIM:MAG 900 (metagenomic species pangenome msp_0226)
18 reactions.
The model file names no subsystems; reactions are grouped by the subsystem or pathway that their identifiers have in BiGG, VMH, KEGG or MetaCyc, so a group may be only a fragment of its pathway.

1. L-Serine hydro-lyase (adding indoleglycerol-phosphate) (rxn00474), EC 4.2.1.20
   L-Serine + indol -> H2O + L-Tryptophan  (cytosol)

2. L-Arogenate hydro-lyase (decarboxylating) (rxn00490), EC 4.2.1.51, 4.2.1.91
   H+ + Pretyrosine -> H2O + CO2 + L-Phenylalanine  (cytosol)

3. Phosphoenolpyruvate:D-erythrose-4-phosphate (rxn01332), EC 2.5.1.54, 4.1.2.15
   H2O + Phosphoenolpyruvate + D-Erythrose4-phosphate -> Phosphate + H+ + DAHP  (cytosol)

4. 2-Dehydro-3-deoxy-D-arabino-heptonate 7-phosphate phosphate-lyase (rxn02212), EC 4.2.3.4, 4.6.1.3
   DAHP -> Phosphate + H+ + 5-Dehydroquinate  (cytosol)

5. 3-Dehydroquinate hydro-lyase (rxn02213), EC 4.2.1.10
   5-Dehydroquinate -> H2O + 3-Dehydroshikimate  (cytosol)

6. Shikimate:NADP+ 5-oxidoreductase (rxn01740), EC 1.1.1.25, 1.1.1.282
   NADP + Shikimate <-> NADPH + H+ + 3-Dehydroshikimate  (cytosol)

7. (1S,2R)-1-C-(indol-3-yl)glycerol 3-phosphate (rxn01682), EC 4.1.2.8, 4.2.1.20
   Glyceraldehyde3-phosphate + indol -> Indoleglycerol phosphate  (cytosol)

8. ATP:shikimate 3-phosphotransferase (rxn01739), EC 2.7.1.71
   ATP + Shikimate -> ADP + 3-phosphoshikimate  (cytosol)

9. Phosphoenolpyruvate:3-phosphoshikimate (rxn02476), EC 2.5.1.19
   Phosphoenolpyruvate + 3-phosphoshikimate <-> Phosphate + H+ + 5-O--1-Carboxyvinyl-3-phosphoshikimate  (cytosol)

10. 5-O-(1-Carboxyvinyl)-3-phosphoshikimate phosphate-lyase (rxn01255), EC 4.2.3.5
   5-O--1-Carboxyvinyl-3-phosphoshikimate -> Phosphate + H+ + Chorismate  (cytosol)

11. Chorismate pyruvate-lyase (amino-accepting) (rxn00726), EC 4.1.3.27
   NH3 + Chorismate -> H2O + Pyruvate + H+ + Anthranilate  (cytosol)

12. N-(5-Phospho-D-ribosyl)anthranilate:pyrophosphate (rxn00791), EC 2.4.2.18
   Anthranilate + PRPP -> PPi + N-5-phosphoribosyl-anthranilate  (cytosol)

13. N-(5-Phospho-beta-D-ribosyl)anthranilate ketol-isomerase (rxn02508), EC 5.3.1.24
   N-5-phosphoribosyl-anthranilate <-> 1-(2-carboxyphenylamino)-1-deoxyribulose 5-phosphate  (cytosol)

14. 1-(2-Carboxyphenylamino)-1-deoxy-D-ribulose-5-phosphate (rxn02507), EC 4.1.1.48
   H+ + 1-(2-carboxyphenylamino)-1-deoxyribulose 5-phosphate -> H2O + CO2 + Indoleglycerol phosphate  (cytosol)

15. Chorismate pyruvate-lyase (amino-accepting) (rxn00727), EC 4.1.3.27
   L-Glutamine + Chorismate -> Pyruvate + L-Glutamate + H+ + Anthranilate  (cytosol)

16. Chorismate pyruvatemutase (rxn01256), EC 5.4.99.5
   Chorismate -> Prephenate  (cytosol)

17. Prephenate hydro-lyase (decarboxylating) (rxn01000), EC 4.2.1.51, 4.2.1.91
   H+ + Prephenate -> H2O + CO2 + Phenylpyruvate  (cytosol)

18. Prephenate:NAD+ oxidoreductase(decarboxylating) (rxn01268), EC 1.3.1.12, 1.3.1.43, 1.3.1.52
   NAD + Prephenate -> NADH + CO2 + p-hydroxyphenylpyruvate  (cytosol)